Murein Recycling in Arthrobacter luteolus NBRC 107841
Subsystem of EMBL GEMs Arthrobacter luteolus NBRC 107841, a genome-scale metabolic model of Arthrobacter luteolus NBRC 107841. It holds 16 reactions and 8 genes.
The model file names no subsystems; reactions are grouped by the subsystem or pathway that their identifiers have in BiGG, VMH, KEGG or MetaCyc, so a group may be only a fragment of its pathway.

reaction | equation | compartment | EC | gene rule | PMID
Murein D,D-endopeptidase (murein5px4p) (periplasm) | H2O + Two disacharide linked murein units, pentapeptide crosslinked tetrapeptide (A2pm->D-ala) (middle of chain) → Two linked disacharide pentapeptide and tetrapeptide murein units (uncrosslinked, middle of chain) | periplasm | - | WP_066300661.1 | -
Murein D,D-endopeptidase (murein4px4px4p) (periplasm) | H2O + Three disacharide linked murein units (tetrapeptide crosslinked tetrapeptide (A2pm->D-ala) & tetrapeptide corsslinked tetrapeptide (A2pm->D-ala)) (middle of chain) → Three disacharide linked murein units (tetrapeptide crosslinked tetrapeptide (A2pm->D-ala), one uncrosslinked tetrapaptide) (middle of chain) | periplasm | - | WP_066300661.1 | -
Murein lytic transglycosylase (murein4px4p4p) (periplasm) | Three disacharide linked murein units (tetrapeptide crosslinked tetrapeptide (A2pm->D-ala), one uncrosslinked tetrapaptide) (middle of chain) → N-Acetyl-D-glucosamine(anhydrous)N-Acetylmuramyl-tetrapeptide + Two disacharide linked murein units, tetrapeptide corsslinked tetrapeptide (A2pm->D-ala) (middle of chain) | periplasm | - | WP_083521705.1 | -
GlcNAc-anhMurNAc tetrapeptide transport in via proton symport (periplasm) | N-Acetyl-D-glucosamine(anhydrous)N-Acetylmuramyl-tetrapeptide [periplasm] + H+ [periplasm] → N-Acetyl-D-glucosamine(anhydrous)N-Acetylmuramyl-tetrapeptide [cytosol] + H+ [cytosol] | several | - | - | -
N-Acetyl-D-glucosamine(anhydrous)N-Acetylmuramyl-tetrapeptide amidase | N-Acetyl-D-glucosamine(anhydrous)N-Acetylmuramyl-tetrapeptide + H2O → L-alanine-D-glutamate-meso-2,6-diaminoheptanedioate-D-alanine + N-Acetyl-D-glucosamine(anhydrous)N-Acetylmuramic acid | cytosol | - | - | -
UDP-N-acetylmuramate:L-alanyl-gamma-D-glutamyl-meso-diaminopimelate-D-alanine ligase | L-alanine-D-glutamate-meso-2,6-diaminoheptanedioate-D-alanine + ATP + UDP-N-acetylmuramate → ADP + H+ + Phosphate + UDP-N-acetylmuramoyl-L-alanyl-D-gamma-glutamyl-meso-2,6-diaminopimelate-D-alanine | cytosol | - | - | -
UDP-N-acetylmuramoyl-L-alanyl-D-gamma-glutamyl-meso-2,6-diaminopimelate-D-alanine L,D-carboxypeptidase | H2O + UDP-N-acetylmuramoyl-L-alanyl-D-gamma-glutamyl-meso-2,6-diaminopimelate-D-alanine → D-Alanine + UDP-N-acetylmuramoyl-L-alanyl-D-gamma-glutamyl-meso-2,6-diaminopimelate | cytosol | - | WP_083521541.1 | -
N-Acetyl-D-glucosamine(anhydrous)N-Acetylmuramyl beta -1,4-N-acetylglucosaminidase | N-Acetyl-D-glucosamine(anhydrous)N-Acetylmuramic acid + H2O → N-Acetyl-D-glucosamine + 1,6-anhydrous-N-Acetylmuramate | cytosol | - | - | -
N-acetylglucosamine kinase | N-Acetyl-D-glucosamine + ATP → N-Acetyl-D-glucosamine 6-phosphate + ADP + H+ | cytosol | 2.7.1.59 | WP_066297491.1 | -
1,6-anhydrous-N-Acetylmuramate kinase | 1,6-anhydrous-N-Acetylmuramate + ATP + H2O → N-acetylmuramate 6-phosphate + ADP + H+ | cytosol | - | WP_066299643.1 | -
Murein D,D-endopeptidase (murein4px4p) (periplasm) | H2O + Two disacharide linked murein units, tetrapeptide corsslinked tetrapeptide (A2pm->D-ala) (middle of chain) → Two linked disacharide tetrapeptide murein units (uncrosslinked, middle of chain) | periplasm | - | WP_066300661.1 | -
Murein lytic transglycosylase (murein4p4p) (periplasm) | Two linked disacharide tetrapeptide murein units (uncrosslinked, middle of chain) → 2 N-Acetyl-D-glucosamine(anhydrous)N-Acetylmuramyl-tetrapeptide | periplasm | - | WP_083521705.1 | -
Murein L,D-endopeptidase (murein5px3p) (periplasm) | H2O + Two disacharide linked murein units, pentapeptide corsslinked tripeptide (A2pm->A2pm) (middle of chain) → Two linked disacharide pentapeptide and tripeptide murein units (uncrosslinked, middle of chain) | periplasm | - | WP_066302834.1 or WP_083521398.1 or WP_083521727.1 | -
Murein lytic transglycosylase (murein4p3p) (periplasm) | Two linked disacharide tetrapeptide and tripeptide murein units (uncrosslinked, middle of chain) → N-Acetyl-D-glucosamine(anhydrous)N-Acetylmuramyl-tripeptide + N-Acetyl-D-glucosamine(anhydrous)N-Acetylmuramyl-tetrapeptide | periplasm | - | WP_083521705.1 | -
N-Acetyl-D-glucosamine(anhydrous)N-Acetylmuramyl-tripeptide amidase (periplasm) | N-Acetyl-D-glucosamine(anhydrous)N-Acetylmuramyl-tripeptide + H2O → L-alanine-D-glutamate-meso-2,6-diaminoheptanedioate + N-Acetyl-D-glucosamine(anhydrous)N-Acetylmuramic acid | periplasm | - | - | -
GlcNAc-anhMurNAc transport in via proton symport (periplasm) | N-Acetyl-D-glucosamine(anhydrous)N-Acetylmuramic acid [periplasm] + H+ [periplasm] → N-Acetyl-D-glucosamine(anhydrous)N-Acetylmuramic acid [cytosol] + H+ [cytosol] | several | - | - | -

Genes: WP_066297491.1, WP_066299643.1, WP_066300661.1, WP_066302834.1, WP_083521398.1, WP_083521727.1, WP_083521705.1, WP_083521541.1